A KEGG organism pathway
Organism: Acanthamoeba castellanii (Eukaryotes > Protists > Amoebozoa > Acanthamoeba)
Derived from the reference map by orthology, which does not show that the pathway is active here.

## Genes
  ACA1_200380: glycosyl hydrolases family 2, TIM barrel domain containing protein [K01190; EC 3.2.1.23]
  ACA1_318090: glycosyl hydrolase family 20, catalytic domain containing protein [K12373; EC 3.2.1.52]
  ACA1_360350: glycosyl hydrolase family 20, catalytic domain containing protein [K12373; EC 3.2.1.52]
  ACA1_155490: Alphamannosidase 2C1, putative [K01191; EC 3.2.1.24]
  ACA1_057940: lysosomal alphamannosidase [K12311; EC 3.2.1.24]
  ACA1_057100: betamannosidase [K01192; EC 3.2.1.25]
  ACA1_068180: beta-mannosidase precursor mannanase mannase family protein [K01192; EC 3.2.1.25]
  ACA1_038570: AlphaL-fucosidase [K01206; EC 3.2.1.51]
  ACA1_272660: alpha-l-fucosidase family protein [K01206; EC 3.2.1.51]
  ACA1_114820: glucosylceramidase [K17108; EC 3.2.1.45]

The pathway described above: Other glycan degradation - Acanthamoeba castellanii
KEGG pathway acan00511
Class: Metabolism > Glycan biosynthesis and metabolism
